Threonine biosynthesis in Lonsdalea britannica 477

Genome GCF_003515985.1 (Gammaproteobacteria); 3 of 3 orthologous groups present.

- ThrB, Homoserine kinase (COG0083; EC 2.7.1.39): CKQ53_RS02840 (WP_094118075.1, 309 aa)
  L-homoserine + ATP = O-phospho-L-homoserine + ADP + H(+)
- SrkA, Homoserine kinase (COG2334; EC 2.7.1.39): CKQ53_RS03645 (WP_085652589.1, 332 aa), CKQ53_RS13815 (WP_118895309.1, 2829 aa), CKQ53_RS16460 (WP_094117455.1, 342 aa)
  L-homoserine + ATP = O-phospho-L-homoserine + ADP + H(+)
- ThrC, Threonine synthase (COG0498; EC 4.2.3.1): CKQ53_RS02835 (WP_094118076.1, 429 aa)
  O-phospho-L-homoserine + H2O = L-threonine + phosphate
